Organism: Aphelocoma coerulescens. Proteins placed by automatic annotation (unreviewed entries).

Member: purine-nucleoside phosphorylase (EC 2.4.2.1). Genes: Pnp_1 (APHCOE_R15531, A0A7K7CPU3)
  guanosine + phosphate = alpha-D-ribose 1-phosphate + guanine [RHEA:13233]
  inosine + phosphate = alpha-D-ribose 1-phosphate + hypoxanthine [RHEA:27646]
  2'-deoxyguanosine + phosphate = 2-deoxy-alpha-D-ribose 1-phosphate + guanine [RHEA:27738]
  2'-deoxyinosine + phosphate = 2-deoxy-alpha-D-ribose 1-phosphate + hypoxanthine [RHEA:27750]
Member: purine-nucleoside phosphorylase (EC 2.4.2.1). Genes: Pnp_0 (APHCOE_R03438, A0A7K7BQP2)
  inosine + phosphate = alpha-D-ribose 1-phosphate + hypoxanthine [RHEA:27646]
  guanosine + phosphate = alpha-D-ribose 1-phosphate + guanine [RHEA:13233]
  2'-deoxyguanosine + phosphate = 2-deoxy-alpha-D-ribose 1-phosphate + guanine [RHEA:27738]
  2'-deoxyinosine + phosphate = 2-deoxy-alpha-D-ribose 1-phosphate + hypoxanthine [RHEA:27750]

Pathway: purine nucleoside salvage (purine metabolism) in Aphelocoma coerulescens.
